Ligand: LAC3
Organism: Oryza sativa Japonica Group
Protein name: Laccase-3

Receptors in cell-cell communication lists:
1. BLE3 (CASP-like protein BLE3): listed by PlantPhoneDB; from orthologs
2. Os03g0793800: listed by PlantPhoneDB; from orthologs
3. Os06g0560000 (Solute carrier family 40 member 1): listed by PlantPhoneDB; from orthologs